# Protein processing in endoplasmic reticulum - Toxoplasma gondii
KEGG pathway tgo04141
Organism: Toxoplasma gondii (Eukaryotes > Protists > Alveolates > Apicomplexans)
Derived from the reference map by orthology, which does not show that the pathway is active here.
Class: Genetic Information Processing > Folding, sorting and degradation

The endoplasmic reticulum (ER) is a subcellular organelle where proteins are folded with the help of lumenal chaperones. Newly synthesized peptides enter the ER via the sec61 pore and are glycosylated. Correctly folded proteins are packaged into transport vesicles that shuttle them to the Golgi complex. Misfolded proteins are retained within the ER lumen in complex with molecular chaperones. Proteins that are terminally misfolded bind to BiP and are directed toward degradation through the proteasome in a process called ER-associated degradation (ERAD). Accumulation of misfolded proteins in the ER causes ER stress and activates a signaling pathway called the unfolded protein response (UPR). In certain severe situations, however, the protective mechanisms activated by the UPR are not sufficient to restore normal ER function and cells die by apoptosis.

Interactions and regulation (reference wiring, genes placed by orthology):
- Key: -> activation, -| inhibition, => induced expression, =| repressed expression, --- binding, -+- dissociation, ..> indirect effect, -/- lost interaction, ... state change.
- TGME49_201700/TGME49_311400 --- TGME49_291680/TGME49_277000; TGME49_215060
- TGME49_300380 -> TGME49_211680 group (TGME49_211680, TGME49_224060, TGME49_218470, TGME49_249270)
- TGME49_220500 --- CDC48CY
- TGME49_271440 --- CDC48CY; UFD1CY/UFD1AP

Genes:
- TGME49_201700 (7894429): WD domain, G-beta repeat-containing protein [K14004]
- TGME49_202572 (7897469): ribophorin I protein [K12666]
- TGME49_202820 (7897504): ubiquitin-conjugating enzyme subfamily protein [K10575; EC 2.3.2.23]
- TGME49_203970 (7894523): dolichyl-diphosphooligosaccharide--protein glycosyltransferase [K12670]
- TGME49_207680 (7896261): suppressor of kinetochore protein 1, putative [K03094]
- TGME49_211040 (7900968): Sec61beta family protein [K09481]
- TGME49_211680 (7901012): protein disulfide isomerase [K09580; EC 5.3.4.1]
- TGME49_213690 (7898938): ring box protein 1 family protein [K03868; EC 2.3.2.32]
- TGME49_215060 (7900768): small GTP-binding protein sar1, putative [K07953; EC 3.6.5.-]
- TGME49_217160 (7893593): Der1 family protein [K13989]
- TGME49_218470 (7893517): protein disulfide-isomerase, putative [K09582; EC 5.3.4.1]
- TGME49_220500 (7893691): UBX domain-containing protein [K14012]
- TGME49_223680 (7896366): ubiquitin family protein [K04523]
- TGME49_224060 (29769027): thioredoxin, putative [K09580; EC 5.3.4.1]
- TGME49_226830 (7895422): DnaK family protein [K09486]
- TGME49_229650 (7900613): josephin protein [K11863; EC 3.4.22.-]
- TGME49_230380 (7899827): protein translocation complex, SEC61 gamma subunit [K07342]
- TGME49_231430 (7899836): oligosaccharyl transferase stt3 protein, putative [K07151; EC 2.4.99.18]
- TGME49_240700 (7894954): ubiquitin family protein [K04523]
- TGME49_242020 (7893926): mannosyl-oligosaccharide glucosidase [K01228; EC 3.2.1.106]
- TGME49_244560 (7898318): heat shock protein 90, putative [K09487]
- TGME49_249270 (7899486): protein disulfide isomerase-related protein (provisional), putative [K09584; EC 5.3.4.1]
- TGME49_251640 (7899287): ubiquitin-conjugating enzyme subfamily protein [K04554; EC 2.3.2.23]
- TGME49_253030 (7894282): glycosyl hydrolase, family 31 protein [K05546; EC 3.2.1.207]
- BAG1 (7895496): bradyzoite antigen BAG1 [K13993]
- TGME49_259980 (7898774): DnaJ domain-containing protein [K09518]
- TGME49_260630 (7894900): DnaJ family Sec63 protein [K09540]
- TGME49_265380 (7893810): tetratricopeptide repeat (TPR)-/U-box domain-containing protein [K09561; EC 2.3.2.27]
- TGME49_269980 (7894544): preprotein translocase Sec61, putative [K10956]
- UFD1CY (7893506): ubiquitin fusion degradation protein UFD1CY [K14016]
- TGME49_271440 (7897379): NPL4 family protein [K14015]
- CDC48CY (7895045): cell division protein CDC48CY [K13525]
- HSP70 (7895357): heat shock protein HSP70 [K03283]
- TGME49_277000 (7898735): transport protein Sec24, putative [K14007]
- TGME49_277990 (7900361): OTU family cysteine protease [K13719; EC 3.1.2.-]
- TGME49_278670 (7901523): ubiquitin-conjugating enzyme subfamily protein [K10578; EC 2.3.2.23]
- UFD1AP (7896944): ubiquitin fusion degradation protein UFD1AP [K14016]
- HSP28 (7898214): heat shock protein HSP28 [K13993]
- TGME49_288210 (7897764): PUL domain-containing protein [K14018]
- HSP90 (7896433): heat shock protein HSP90 [K04079]
- TGME49_289310 (7896417): cullin family protein [K03347]
- TGME49_291680 (7896540): Sec23/Sec24 trunk domain-containing protein [K14006]
- TGME49_293570 (7900017): translocation protein sec62, putative [K12275]
- TGME49_294290 (7900227): Der1ER1 [K13989]
- TGME49_295340 (7897830): UV excision repair protein Rad23 protein [K10839]
- TGME49_300380 (7895194): endoplasmic reticulum oxidoreductin, putative [K10950; EC 1.8.4.-]
- TGME49_304460 (7893849): zinc finger, C3HC4 type (RING finger) domain-containing protein [K10601; EC 2.3.2.27]
- TGME49_305870 (29769699): DAD family protein [K12668]
- TGME49_310320 (7900299): calreticulin family protein [K08054]
- TGME49_311240 (7897666): DnaJ family chaperone, putative [K09503]
- TGME49_311400 (7900513): WD domain, G-beta repeat-containing protein [K14005]
- TGME49_311720 (7896014): chaperonin protein BiP [K09490; EC 5.6.1.10]
- TGME49_313230 (7896028): eukaryotic initiation factor-2, alpha subunit [K03237]
- TGME49_319870 (7900799): ubiquitin-conjugating enzyme subfamily protein [K06689; EC 2.3.2.23]

Compounds on the reference map, across all species:
Calcium cation; (Glc)3 (GlcNAc)2 (Man)9 (Asn)1; (Glc)1 (GlcNAc)2 (Man)9 (Asn)1; (GlcNAc)2 (Man)9 (Asn)1; (GlcNAc)2 (Man)5 (Asn)1; (GlcNAc)2 (Man)8 (Asn)1

Related pathways:
- N-Glycan biosynthesis; Proteasome; Protein export
